Organism: Photorhabdus luminescens. Proteins placed by automatic annotation (unreviewed entries).

Sub-pathway: indole and pyruvate from L-tryptophan
Step 1 of 1: tryptophanase (EC 4.1.99.1). Genes: tnaA (SAMN02982990_01776, A0A1G5QJ88)
  L-tryptophan + H2O = indole + pyruvate + NH4(+) [RHEA:19553]

Pathway: L-tryptophan degradation via pyruvate pathway (amino-acid degradation) in Photorhabdus luminescens.
